One subsystem of EMBL GEMs Legionella fairfieldensis ATCC 49588, a genome-scale metabolic model of Legionella fairfieldensis ATCC 49588: 7 reactions and 8 genes.
The model file names no subsystems; reactions are grouped by the subsystem or pathway that their identifiers have in BiGG, VMH, KEGG or MetaCyc, so a group may be only a fragment of its pathway.

- L-Alanine <-> D-Alanine in the cytosol. Alanine racemase (EC 5.1.1.1), encoded by WP_028387556.1.
- 2-Oxoglutarate + L-Alanine <-> L-Glutamate + Pyruvate in the cytosol. L-alanine transaminase (EC 2.6.1.2), encoded by WP_028387895.1 or WP_028389066.1.
- 2-Oxoglutarate + L-Aspartate <-> L-Glutamate + Oxaloacetate in the cytosol. Aspartate transaminase (EC 2.6.1.1), encoded by WP_028388767.1.
- L-Asparagine + H2O -> L-Aspartate + Ammonium in the periplasm. L-asparaginase (EC 3.5.1.38), encoded by WP_028388744.1 or WP_051555254.1.
- L-Asparagine + H2O -> L-Aspartate + Ammonium in the cytosol. L-asparaginase (EC 3.5.1.38), encoded by WP_028388303.1 or WP_028388744.1 or WP_051555254.1.
- L-Aspartate + ATP + Ammonium -> AMP + L-Asparagine + H+ + Diphosphate in the cytosol. Asparagine synthetase (EC 6.3.1.1), encoded by WP_028388744.1.
- L-Aspartate + H2O + O2 -> Hydrogen peroxide + Ammonium + Oxaloacetate in the cytosol. L-aspartate oxidase (EC 1.4.3.2), encoded by WP_035918641.1.

Subsystem: Alanine and Aspartate Metabolism